Inorganic Ion Transport and Metabolism in Arhodomonas aquaeolei DSM 8974
Subsystem of EMBL GEMs Arhodomonas aquaeolei DSM 8974, a genome-scale metabolic model of Arhodomonas aquaeolei DSM 8974. It holds 30 reactions and 26 genes.
The model file names no subsystems; reactions are grouped by the subsystem or pathway that their identifiers have in BiGG, VMH, KEGG or MetaCyc, so a group may be only a fragment of its pathway.

reaction | equation | compartment | EC | gene rule | PMID
Arsenate reductase | Arsenate + 2 Reduced glutathione => Arsenite + Oxidized glutathione + H2O | cytosol | 1.20.4.1 | WP_018719006.1 | -
Calcium / sodium antiporter (1:1) | Calcium [cytosol] + Sodium [periplasm] <=> Sodium [cytosol] + Calcium [periplasm] | several | - | WP_018717632.1 or WP_040409392.1 | -
Chloride transport out via proton antiport (2:1) (periplasm) | H+ [cytosol] + 2 Chloride [periplasm] => 2 Chloride [cytosol] + H+ [periplasm] | several | - | WP_018716721.1 or WP_018717101.1 | -
Copper (Cu+2) ABC transporter (periplasm) | ATP [cytosol] + Cu2+ [cytosol] + H2O [cytosol] => ADP [cytosol] + H+ [cytosol] + Phosphate [cytosol] + Cu2+ [periplasm] | several | 3.6.3.4 | WP_018717312.1 | -
FMNH2-dependent monooxygenase | Reduced FMN + Isethionic acid + O2 => FMN + Glycolaldehyde + H+ + H2O + Sulfite | cytosol | 1.14.14.5 | WP_026321091.1 | -
FMNH2-dependent monooxygenase (methanesulfonate) | Reduced FMN + Methanesulfonate + O2 => Formaldehyde + FMN + H+ + H2O + Sulfite | cytosol | 1.14.14.5 | WP_026321091.1 | -
FMNH2-dependent monooxygenase (ethanesulfonate) | Ethanesulfonate + Reduced FMN + O2 => Acetaldehyde + FMN + H+ + H2O + Sulfite | cytosol | - | WP_026321091.1 | -
Iron (II) transport via ABC system (periplasm) | ATP [cytosol] + H2O [cytosol] + Fe2+ [periplasm] => ADP [cytosol] + Fe2+ [cytosol] + H+ [cytosol] + Phosphate [cytosol] | several | - | WP_018719340.1 | -
Iron (III) transport via ABC system (periplasm to cytoplasm) | ATP [cytosol] + H2O [cytosol] + Fe3+ [periplasm] => ADP [cytosol] + Fe3+ [cytosol] + H+ [cytosol] + Phosphate [cytosol] | several | 3.6.3.30 | - | -
Fe-enterobactin transport via ABC system (periplasm) | ATP [cytosol] + H2O [cytosol] + Fe-enterobactin [periplasm] => ADP [cytosol] + Fe-enterobactin [cytosol] + H+ [cytosol] + Phosphate [cytosol] | several | 3.6.3.34 | - | -
Fe-enterobactin reduction (Fe(III)-unloading) | FADH2 + 2 Fe-enterobactin => 2 Enterochelin + FAD + 2 Fe2+ + 2 H+ | cytosol | - | - | -
Enterochelin transport (secretion periplasm) | Enterochelin [periplasm] + H+ [periplasm] => H+ [cytosol] + Enterochelin [extracellular space] | several | - | WP_018716613.1 | -
Magnesium (+2) transport in via diffusion | Magnesium [periplasm] => Magnesium [cytosol] | several | - | WP_018716423.1 | -
Magnesium (Mg+2) ABC transporter (ubtake, periplasm) | ATP [cytosol] + H2O [cytosol] + Magnesium [periplasm] => ADP [cytosol] + H+ [cytosol] + Magnesium [cytosol] + Phosphate [cytosol] | several | 3.6.3.2 | WP_018718830.1 or WP_026321204.1 | -
Manganese (Mn+2) transport out via proton antiport (periplasm) | Mn2+ [cytosol] + H+ [periplasm] => H+ [cytosol] + Mn2+ [periplasm] | several | - | WP_018717720.1 | -
Molybdate transport via ABC system (periplasm) | ATP [cytosol] + H2O [cytosol] + Molybdate [periplasm] => ADP [cytosol] + H+ [cytosol] + Molybdate [cytosol] + Phosphate [cytosol] | several | 3.6.3.29 | - | -
Sodium transport out via proton antiport (cytoplasm to periplasm) | Sodium [cytosol] + H+ [periplasm] => H+ [cytosol] + Sodium [periplasm] | several | - | WP_018716690.1 or WP_018716903.1 or WP_018718236.1 | -
Ammonia reversible transport (periplasm) | Ammonium [periplasm] <=> Ammonium [cytosol] | several | - | none (spontaneous) | -
Nitrate transport in via nitrite antiport (periplasm) | Nitrite [cytosol] + Nitrate [periplasm] => Nitrate [cytosol] + Nitrite [periplasm] | several | - | WP_018718193.1 | -
Sulfate transport in via proton symport (periplasm to cytoplasm) | H+ [periplasm] + Sulfate [periplasm] => H+ [cytosol] + Sulfate [cytosol] | several | - | WP_018718984.1 | -
Cadmium (Cd+2) transport out via proton antiport (periplasm) | Cadmium [cytosol] + H+ [periplasm] => H+ [cytosol] + Cadmium [periplasm] | several | - | WP_018717720.1 | -
Cadmium (+2) transport in via permease (no H+) | Cadmium [periplasm] => Cadmium [cytosol] | several | - | - | -
Cobalt (Co+2) transport out via proton antiport (periplasm) | Co2+ [cytosol] + H+ [periplasm] => H+ [cytosol] + Co2+ [periplasm] | several | - | WP_018717720.1 | -
Cobalt transport in via permease (no H+) | Co2+ [periplasm] => Co2+ [cytosol] | several | - | WP_018716423.1 | -
Potassium transport in via proton symport (periplasm) | H+ [periplasm] + Potassium [periplasm] => H+ [cytosol] + Potassium [cytosol] | several | - | WP_018717142.1 or WP_018718086.1 or (WP_018716982.1 and WP_018718086.1) | -
Potassium transport out via proton antiport (periplasm) | Potassium [cytosol] + H+ [periplasm] => H+ [cytosol] + Potassium [periplasm] | several | - | WP_018717146.1 or WP_018718236.1 or WP_018719150.1 | -
Nickle (Ni+2) transport out via proton antiport (periplasm) | Nickel [cytosol] + H+ [periplasm] => H+ [cytosol] + Nickel [periplasm] | several | - | WP_018717720.1 | -
Nickel (+2) transport in via permease (no H+) | Nickel [periplasm] => Nickel [cytosol] | several | - | WP_018716423.1 | -
Zinc (Zn+2) transport out via proton antiport (periplasm) | Zinc [cytosol] + H+ [periplasm] => H+ [cytosol] + Zinc [periplasm] | several | - | WP_018717720.1 | -
Zinc (Zn+2) transport via ABC system (periplasm) | ATP [cytosol] + H2O [cytosol] + Zinc [periplasm] => ADP [cytosol] + H+ [cytosol] + Phosphate [cytosol] + Zinc [cytosol] | several | 3.6.3.5 | WP_018717107.1 and WP_026320928.1 and WP_040409223.1 | -

Genes: WP_018719006.1, WP_018717632.1, WP_040409392.1, WP_018717720.1, WP_018716721.1, WP_018717101.1, WP_018716423.1, WP_018717312.1, WP_026321091.1, WP_018719340.1, WP_018716613.1, WP_018717142.1, WP_018718086.1, WP_018716982.1, WP_018717146.1, WP_018718236.1, WP_018719150.1, WP_018718830.1, WP_026321204.1, WP_018716690.1, WP_018716903.1, WP_018718193.1, WP_018718984.1, WP_018717107.1, WP_026320928.1, WP_040409223.1